Organism: Sequoiadendron giganteum
Source: MapMan bin assignment (PLAZA 5.0)

Genes assigned to this bin (11):
SEGI_27771, SEGI_03226, SEGI_34055, SEGI_38808, SEGI_20775, SEGI_16114, SEGI_05960, SEGI_27632, SEGI_26875, SEGI_39820, SEGI_19273

MapMan bin: Phytohormone action > auxin > conjugation and degradation > indole-3-acetic acid-amido synthetase
Identifier: 11.2.3.1
Parent bin: Phytohormone action > auxin > conjugation and degradation
